EMBL GEMs Kribbia dieselivorans NBRC 106261: Threonine and Lysine Metabolism
Organism: Kribbia dieselivorans NBRC 106261
13 reactions and 16 genes.
The model file names no subsystems; reactions are grouped by the subsystem or pathway that their identifiers have in BiGG, VMH, KEGG or MetaCyc, so a group may be only a fragment of its pathway.

reaction | equation | compartment | EC | gene rule | PMID
ASPK: Aspartate kinase | L-Aspartate + ATP <=> 4-Phospho-L-aspartate + ADP | cytosol | 2.7.2.4 | WP_068402382.1 | -
ASAD: Aspartate-semialdehyde dehydrogenase | L-Aspartate 4-semialdehyde + NADP+ + Phosphate <=> 4-Phospho-L-aspartate + H+ + NADPH | cytosol | 1.2.1.11 | WP_068396290.1 or WP_068402389.1 | -
ATHRDHr: L-allo-threonine dehydrogenase | L-Allo-threonine + NADP+ <=> L-2-Amino-3-oxobutanoate + H+ + NADPH | cytosol | 1.1.1.381 | WP_068396071.1 or WP_068398993.1 | -
HSDy: Homoserine dehydrogenase (NADPH) | L-Homoserine + NADP+ <=> L-Aspartate 4-semialdehyde + H+ + NADPH | cytosol | 1.1.1.3 | WP_068397122.1 | -
DHDPS: Dihydrodipicolinate synthase | L-Aspartate 4-semialdehyde + Pyruvate => 2,3-Dihydrodipicolinate + H+ + 2 H2O | cytosol | - | WP_068397831.1 | -
DHDPRy: Dihydrodipicolinate reductase (NADPH) | 2,3-Dihydrodipicolinate + H+ + NADPH => NADP+ + 2,3,4,5-Tetrahydrodipicolinate | cytosol | 1.3.1.26 | WP_068397851.1 | -
THDPS: Tetrahydrodipicolinate succinylase | H2O + Succinyl-CoA + 2,3,4,5-Tetrahydrodipicolinate => CoA + N-Succinyl-2-L-amino-6-oxoheptanedioate | cytosol | 2.3.1.117 | WP_068403364.1 | -
SDPTA: Succinyldiaminopimelate transaminase | 2-Oxoglutarate + N-Succinyl-LL-2,6-diaminoheptanedioate <=> L-Glutamate + N-Succinyl-2-L-amino-6-oxoheptanedioate | cytosol | 2.6.1.17 | WP_068400009.1 | -
HSK: Homoserine kinase | ATP + L-Homoserine => ADP + H+ + O-Phospho-L-homoserine | cytosol | 2.7.1.39 | WP_068397128.1 | -
THRS: Threonine synthase | H2O + O-Phospho-L-homoserine => Phosphate + L-Threonine | cytosol | 4.2.3.1 | WP_068397125.1 | -
SDPDS: Succinyl-diaminopimelate desuccinylase | H2O + N-Succinyl-LL-2,6-diaminoheptanedioate => LL-2,6-Diaminoheptanedioate + Succinate | cytosol | 3.5.1.18 | WP_068397382.1 or WP_068403366.1 | -
DAPE: Diaminopimelate epimerase | LL-2,6-Diaminoheptanedioate <=> Meso-2,6-Diaminoheptanedioate | cytosol | 5.1.1.7 | WP_068396195.1 | -
DAPDC: Diaminopimelate decarboxylase | Meso-2,6-Diaminoheptanedioate + H+ => CO2 + L-Lysine | cytosol | 4.1.1.20 | WP_068397131.1 | -

Genes: WP_068396290.1, WP_068402389.1, WP_068402382.1, WP_068396071.1, WP_068398993.1, WP_068397131.1, WP_068396195.1, WP_068397851.1, WP_068397831.1, WP_068397122.1, WP_068397128.1, WP_068397382.1, WP_068403366.1, WP_068400009.1, WP_068403364.1, WP_068397125.1